# Dopaminergic synapse - Panthera leo (lion)
KEGG pathway plez04728
Organism: Panthera leo (lion) (Eukaryotes > Animals > Mammals > Carnivora)
Projected from a reference pathway through KEGG orthologs, so not all of it need apply to this organism.
Class: Organismal Systems > Nervous system

## Interactions and regulation (reference wiring, genes placed by orthology)
  Dopamine activates DRD2, DRD1, DRD5 and DRD3/DRD4.
  DRD2 indirectly inhibits TH.
  DRD5 activates GNAQ and GNAS/GNAL/122215360 [GNAS].
  GNAS/GNAL/122215360 [GNAS] activates ADCY5.
  ADCY5 activates 3',5'-Cyclic AMP.
  3',5'-Cyclic AMP activates PRKACA/PRKACB.
  PRKACA/PRKACB activates CREB1 group (CREB1, ATF2, ATF4, CREB3L1, CREB3, CREB3L4, CREB3L2, CREB3L3, CREB5, ATF6B), PPP1R1B, CACNA1C/CACNA1D, GRIN2A/GRIN2B and GRIA1/GRIA2/GRIA4 by phosphorylation.
  PRKACA/PRKACB indirectly activates MAPK14 group (MAPK14, MAPK13, MAPK12, MAPK11, MAPK8, MAPK9, MAPK10).
  PRKACA/PRKACB inhibits 122226195 [SCN1A] by phosphorylation.
  MAPK14 group activates FOS.
  PPP1R1B inhibits PPP1CA/PPP1CC/PPP1CB.
  PPP1CA/PPP1CC/PPP1CB inhibits CACNA1C/CACNA1D, GRIN2A/GRIN2B and GRIA1/GRIA2/GRIA4 by dephosphorylation.
  GNAQ activates PLCB3 group (PLCB3, PLCB1, PLCB4, PLCB2).
  PLCB3 group activates D-myo-Inositol 1,4,5-trisphosphate and Diacylglycerol.
  D-myo-Inositol 1,4,5-trisphosphate activates ITPR1/ITPR2/ITPR3.
  Diacylglycerol activates PRKCA/PRKCB/PRKCG.
  PRKCA/PRKCB/PRKCG activates FOS.
  DRD1 activates GNAQ and GNAS/GNAL/122215360 [GNAS].
  DRD1 binds CALY.
  DRD2 activates SLC6A3.
  DRD2 activates GNAI1 group (GNAI1, GNAI2, GNAI3, GNAO1, GNB1, GNB2, GNB5, GNG3, GNG4, GNG7, GNG8, GNG10, GNG11, GNG14, GNG12, GNG13, GNGT1, GNGT2, 122201058 [GNG3]) and the complex of ARRB1/ARRB2 + PPP2CB group (PPP2CB, PPP2CA, PPP2R1B, PPP2R1A, PPP2R2D, PPP2R2A, PPP2R2C, PPP2R2B, PPP2R3B, PPP2R3C, PPP2R3A, PPP2R5B, PPP2R5A, PPP2R5D, PPP2R5E, PPP2R5C).
  GNAI1 group activates KCNJ3 group (KCNJ3, KCNJ6, KCNJ9, KCNJ5) and PLCB3 group.
  GNAI1 group inhibits CACNA1A/CACNA1B, 122226195 [SCN1A] and ADCY5.
  DRD3/DRD4 activates GNAI1 group.
  Calcium cation activates CALM3 group (CALM3, CALM2, CALML4, CALM1, CALML6, 122216964 [CALM], 122223822 [CALM], 122225490 [CALM]), PRKCA/PRKCB/PRKCG and CREB1 group.
  CALM3 group activates PPP3CC/PPP3CA and CAMK2G group (CAMK2G, CAMK2B, CAMK2D, CAMK2A).
  PPP3CC/PPP3CA inhibits PPP1R1B and CACNA1C/CACNA1D by dephosphorylation.
  PPP2CB group inhibits AKT2/AKT3/AKT1 by dephosphorylation.
  AKT2/AKT3/AKT1 inhibits GSK3A/GSK3B by phosphorylation.
  GSK3A/GSK3B indirectly inhibits GRIN2A/GRIN2B and the complex of KIF5B/KIF5A/KIF5C + GRIA1/GRIA2/GRIA4.
  GSK3A/GSK3B indirectly activates the complex of CLOCK + BMAL1.

## Genes
  TH (122200710): tyrosine 3-monooxygenase [K00501; EC 1.14.16.2]
  TOMT (122199358): catechol O-methyltransferase [K00545; EC 2.1.1.6]
  COMT (122204090): catechol O-methyltransferase [K00545; EC 2.1.1.6]
  DDC (122213445): aromatic-L-amino-acid/L-tryptophan decarboxylase [K01593; EC 4.1.1.28, 4.1.1.105]
  CALM3 (122208325): calmodulin [K02183]
  CALM2 (122216025): calmodulin [K02183]
  122216964: calmodulin [K02183]
  CALML4 (122221873): calmodulin [K02183]
  CALM1 (122223048): calmodulin [K02183]
  122223822: calmodulin [K02183]
  122225490: calmodulin [K02183]
  CALML6 (122227324): calmodulin [K02183]
  CLOCK (122218218): circadian locomoter output cycles kaput protein [K02223; EC 2.3.1.48]
  BMAL1 (122201016): aryl hydrocarbon receptor nuclear translocator-like protein 1 [K02296]
  PRKCA (122207303): classical protein kinase C alpha type [K02677; EC 2.7.11.13]
  GSK3B (122229720): glycogen synthase kinase 3 beta [K03083; EC 2.7.11.26]
  PPP2R1B (122201056): serine/threonine-protein phosphatase 2A regulatory subunit A [K03456]
  PPP2R1A (122209066): serine/threonine-protein phosphatase 2A regulatory subunit A [K03456]
  DRD1 (122201332): dopamine receptor D1 [K04144]
  DRD2 (122200445): dopamine receptor D2 [K04145]
  DRD3 (122230277): dopamine receptor D3 [K04146]
  DRD4 (122200632): dopamine receptor D4 [K04147]
  CACNA1A (122213076): voltage-dependent calcium channel P/Q type alpha-1A [K04344]
  PRKACA (122214051): protein kinase A [K04345; EC 2.7.11.11]
  PRKACB (122227724): protein kinase A [K04345; EC 2.7.11.11]
  GNG14 (122214003): guanine nucleotide-binding protein G(I)/G(S)/G(O) subunit gamma-12 [K04347]
  GNG12 (122227540): guanine nucleotide-binding protein G(I)/G(S)/G(O) subunit gamma-12 [K04347]
  PPP3CC (122217532): serine/threonine-protein phosphatase 2B catalytic subunit [K04348; EC 3.1.3.16]
  PPP3CA (122218010): serine/threonine-protein phosphatase 2B catalytic subunit [K04348; EC 3.1.3.16]
  PPP2R2D (122202650): serine/threonine-protein phosphatase 2A regulatory subunit B [K04354]
  PPP2R2A (122217500): serine/threonine-protein phosphatase 2A regulatory subunit B [K04354]
  PPP2R2C (122218640): serine/threonine-protein phosphatase 2A regulatory subunit B [K04354]
  PPP2R2B (122219806): serine/threonine-protein phosphatase 2A regulatory subunit B [K04354]
  ATF4 (122225150): cyclic AMP-dependent transcription factor ATF-4 [K04374]
  FOS (122222954): proto-oncogene protein c-fos [K04379]
  PPP2CB (122217474): serine/threonine-protein phosphatase 2A catalytic subunit [K04382; EC 3.1.3.16]
  PPP2CA (122217718): serine/threonine-protein phosphatase 2A catalytic subunit [K04382; EC 3.1.3.16]
  ARRB1 (122200840): beta-arrestin [K04439]
  ARRB2 (122206514): beta-arrestin [K04439]
  MAPK8 (122202777): mitogen-activated protein kinase 8/9/10 (c-Jun N-terminal kinase) [K04440; EC 2.7.11.24]
  MAPK9 (122216097): mitogen-activated protein kinase 8/9/10 (c-Jun N-terminal kinase) [K04440; EC 2.7.11.24]
  MAPK10 (122218073): mitogen-activated protein kinase 8/9/10 (c-Jun N-terminal kinase) [K04440; EC 2.7.11.24]
  MAPK14 (122219824): p38 MAP kinase [K04441; EC 2.7.11.24]
  MAPK13 (122219827): p38 MAP kinase [K04441; EC 2.7.11.24]
  MAPK12 (122225290): p38 MAP kinase [K04441; EC 2.7.11.24]
  MAPK11 (122225291): p38 MAP kinase [K04441; EC 2.7.11.24]
  ATF2 (122226271): cyclic AMP-dependent transcription factor ATF-2 [K04450]
  AKT2 (122209105): RAC serine/threonine-protein kinase [K04456; EC 2.7.11.1]
  AKT3 (122212478): RAC serine/threonine-protein kinase [K04456; EC 2.7.11.1]
  AKT1 (122223188): RAC serine/threonine-protein kinase [K04456; EC 2.7.11.1]
  CAMK2G (122202005): calcium/calmodulin-dependent protein kinase (CaM kinase) II [K04515; EC 2.7.11.17]
  CAMK2B (122205065): calcium/calmodulin-dependent protein kinase (CaM kinase) II [K04515; EC 2.7.11.17]
  CAMK2D (122217937): calcium/calmodulin-dependent protein kinase (CaM kinase) II [K04515; EC 2.7.11.17]
  CAMK2A (122226322): calcium/calmodulin-dependent protein kinase (CaM kinase) II [K04515; EC 2.7.11.17]
  GNAO1 (122209035): guanine nucleotide-binding protein G(o) subunit alpha [K04534]
  GNB1 (122226813): guanine nucleotide-binding protein G(I)/G(S)/G(T) subunit beta-1 [K04536]
  GNB2 (122209485): guanine nucleotide-binding protein G(I)/G(S)/G(T) subunit beta-2 [K04537]
  GNB5 (122222027): guanine nucleotide-binding protein subunit beta-5 [K04539]
  GNG3 (122199593): guanine nucleotide-binding protein G(I)/G(S)/G(O) subunit gamma-3 [K04540]
  122201058: guanine nucleotide-binding protein G(I)/G(S)/G(O) subunit gamma-3 [K04540]
  GNG4 (122202528): guanine nucleotide-binding protein G(I)/G(S)/G(O) subunit gamma-4 [K04541]
  GNG7 (122213725): guanine nucleotide-binding protein G(I)/G(S)/G(O) subunit gamma-7 [K04543]
  GNG8 (122208629): guanine nucleotide-binding protein G(I)/G(S)/G(O) subunit gamma-8 [K04544]
  GNG10 (122204702): guanine nucleotide-binding protein G(I)/G(S)/G(O) subunit gamma-10 [K04545]
  GNG11 (122213473): guanine nucleotide-binding protein G(I)/G(S)/G(O) subunit gamma-11 [K04546]
  GNG13 (122209965): guanine nucleotide-binding protein G(I)/G(S)/G(O) subunit gamma-13 [K04547]
  GNGT1 (122207754): guanine nucleotide-binding protein G(T) subunit gamma-T1 [K04548]
  GNGT2 (122206302): guanine nucleotide-binding protein G(I)/G(S)/G(O) subunit gamma-T2 [K04549]
  GNAI1 (122206866): guanine nucleotide-binding protein G(i) subunit alpha [K04630]
  GNAI2 (122214373): guanine nucleotide-binding protein G(i) subunit alpha [K04630]
  GNAI3 (122228292): guanine nucleotide-binding protein G(i) subunit alpha [K04630]
  GNAS (122215356): guanine nucleotide-binding protein G(s) subunit alpha [K04632]
  122215360: guanine nucleotide-binding protein G(s) subunit alpha [K04632]
  GNAL (122204274): guanine nucleotide-binding protein G(olf) subunit alpha [K04633]
  GNAQ (122204407): guanine nucleotide-binding protein G(q) subunit alpha [K04634]
  122226195: voltage-gated sodium channel type I alpha [K04833]
  CACNA1B (122204628): voltage-dependent calcium channel N type alpha-1B [K04849]
  CACNA1C (122224071): voltage-dependent calcium channel L type alpha-1C [K04850]
  CACNA1D (122213106): voltage-dependent calcium channel L type alpha-1D [K04851]
  ITPR1 (122214597): inositol 1,4,5-triphosphate receptor type 1 [K04958]
  ITPR2 (122224364): inositol 1,4,5-triphosphate receptor type 2 [K04959]
  ITPR3 (122219786): inositol 1,4,5-triphosphate receptor type 3 [K04960]
  KCNJ3 (122226138): potassium inwardly-rectifying channel subfamily J member 3 [K04997]
  KCNJ5 (122200558): potassium inwardly-rectifying channel subfamily J member 5 [K04999]
  KCNJ6 (122198453): potassium inwardly-rectifying channel subfamily J member 6 [K05000]
  KCNJ9 (122212466): potassium inwardly-rectifying channel subfamily J member 9 [K05002]
  SLC6A3 (122198705): solute carrier family 6 (neurotransmitter transporter, dopamine) member 3 [K05036]
  GRIA1 (122201657): glutamate receptor 1 [K05197]
  GRIA2 (122216951): glutamate receptor 2 [K05198]
  GRIA4 (122200292): glutamate receptor 4 [K05200]
  GRIN2A (122209435): glutamate receptor ionotropic, NMDA 2A [K05209]
  GRIN2B (122224274): glutamate receptor ionotropic, NMDA 2B [K05210]
  DRD5 (122217253): dopamine receptor D5 [K05840]
  PLCB3 (122200177): phosphatidylinositol phospholipase C, beta [K05858; EC 3.1.4.11]
  PLCB1 (122215803): phosphatidylinositol phospholipase C, beta [K05858; EC 3.1.4.11]
  PLCB4 (122215806): phosphatidylinositol phospholipase C, beta [K05858; EC 3.1.4.11]
  PLCB2 (122222194): phosphatidylinositol phospholipase C, beta [K05858; EC 3.1.4.11]
  CREB1 (122226550): cyclic AMP-responsive element-binding protein 1 [K05870]
  PPP1CA (122199565): (RefSeq) serine/threonine-protein phosphatase PP1-alpha catalytic subunit [K06269; EC 3.1.3.16]
  PPP1CC (122203189): (RefSeq) serine/threonine-protein phosphatase PP1-gamma catalytic subunit [K06269; EC 3.1.3.16]
  PPP1CB (122216474): (RefSeq) serine/threonine-protein phosphatase PP1-beta catalytic subunit [K06269; EC 3.1.3.16]
  ADCY5 (122198936): adenylate cyclase 5 [K08045; EC 4.6.1.1]
  SLC18A2 (122202784): MFS transporter, DHA1 family, solute carrier family 18 (vesicular amine transporter), member A1/2 [K08155]
  SLC18A1 (122216891): MFS transporter, DHA1 family, solute carrier family 18 (vesicular amine transporter), member A1/2 [K08155]
  GSK3A (122209175): glycogen synthase kinase 3 alpha [K08822; EC 2.7.11.26]
  CREB5 (122209186): cyclic AMP-responsive element-binding protein 5 [K09047]
  CREB3L1 (122200155): cyclic AMP-responsive element-binding protein 3 [K09048]
  CREB3 (122204981): cyclic AMP-responsive element-binding protein 3 [K09048]
  CREB3L4 (122211899): cyclic AMP-responsive element-binding protein 3 [K09048]
  CREB3L2 (122212132): cyclic AMP-responsive element-binding protein 3 [K09048]
  CREB3L3 (122213267): cyclic AMP-responsive element-binding protein 3 [K09048]
  ATF6B (122219725): cyclic AMP-dependent transcription factor ATF-6 beta [K09049]
  KIF5B (122224027): (RefSeq) kinesin-1 heavy chain [K10396; EC 5.6.1.3]
  KIF5A (122224740): (RefSeq) kinesin heavy chain isoform X1 [K10396; EC 5.6.1.3]
  KIF5C (122226106): (RefSeq) kinesin heavy chain isoform X1 [K10396; EC 5.6.1.3]
  PPP2R3B (122212639): serine/threonine-protein phosphatase 2A regulatory subunit B'' [K11583]
  PPP2R3C (122222459): serine/threonine-protein phosphatase 2A regulatory subunit B'' [K11583]
  PPP2R3A (122230019): serine/threonine-protein phosphatase 2A regulatory subunit B'' [K11583]
  PPP2R5B (122200325): serine/threonine-protein phosphatase 2A regulatory subunit B' [K11584]
  PPP2R5A (122212285): serine/threonine-protein phosphatase 2A regulatory subunit B' [K11584]
  PPP2R5D (122219928): serine/threonine-protein phosphatase 2A regulatory subunit B' [K11584]
  PPP2R5E (122222804): serine/threonine-protein phosphatase 2A regulatory subunit B' [K11584]
  PPP2R5C (122223138): serine/threonine-protein phosphatase 2A regulatory subunit B' [K11584]
  CALY (122202623): neuron-specific vesicular protein calcyon [K15493]
  PPP1R1B (122206047): protein phosphatase 1 regulatory subunit 1B [K15494]
  PRKCB (122209806): classical protein kinase C beta type [K19662; EC 2.7.11.13]
  PRKCG (122208515): classical protein kinase C gamma type [K19663; EC 2.7.11.13]
